Peptidyl-diphthamide biosynthesis in Lipomyces starkeyi NRRL Y-11557

Class: Protein modification. Proteins placed by automatic annotation (unreviewed entries).

Member: 2-(3-amino-3-carboxypropyl)histidine synthase (EC 2.5.1.108). Genes: LIPSTDRAFT_94645 (A0A1E3Q5H4)
  L-histidyl-[translation elongation factor 2] + S-adenosyl-L-methionine = 2-[(3S)-amino-3-carboxypropyl]-L-histidyl-[translation elongation factor 2] + S-methyl-5'-thioadenosine + H(+) [RHEA:36783]
Member: diphthine methyl ester synthase (EC 2.1.1.314). Genes: LIPSTDRAFT_105569 (A0A1E3Q3A4)
  2-[(3S)-amino-3-carboxypropyl]-L-histidyl-[translation elongation factor 2] + 4 S-adenosyl-L-methionine = diphthine methyl ester-[translation elongation factor 2] + 4 S-adenosyl-L-homocysteine + 3 H(+) [RHEA:42652]
Member. Genes: LIPSTDRAFT_79 (A0A1E3QEK1)
  [3Fe-4S](1+)-[protein] + Fe(2+)-[Dph3] = [3Fe-4S](0)-[protein] + Fe(3+)-[Dph3] [RHEA:71235]
  2 [3Fe-4S](0)-[protein] + 2 Fe(2+)-[Dph3] + NADH = 2 [4Fe-4S](1+)-[protein] + 2 [Dph3] + NAD(+) + H(+) [RHEA:71239]
Other members. Genes: LIPSTDRAFT_54945 (A0A1E3Q3P1), LIPSTDRAFT_40538 (A0A1E3Q812)
